Peptidoglycan recycling in Pseudomonas chlororaphis

Class: Cell wall biogenesis. Proteins placed by automatic annotation (unreviewed entries).

Member: anhydro-N-acetylmuramic acid kinase (EC 2.7.1.170). Genes: anmK (VM99_20890, A0A0G3GIL1)
  1,6-anhydro-N-acetyl-beta-muramate + ATP + H2O = N-acetyl-D-muramate 6-phosphate + ADP + H(+) [RHEA:24952]
Member: UDP-N-acetylmuramate L-alanyl-gamma-D-glutamyl-meso-2,6-diaminoheptanedioate ligase (EC 6.3.2.45). Genes: mpl (VM99_08420, A0A0G3GA73)
  UDP-N-acetyl-alpha-D-muramate + L-alanyl-gamma-D-glutamyl-meso-2,6-diaminopimelate + ATP = UDP-N-acetyl-alpha-D-muramoyl-L-alanyl-gamma-D-glutamyl-meso-2,6-diaminopimelate + ADP + phosphate + H(+) [RHEA:29563]
Other members. Genes: nagZ (VM99_17150, A0A0G3GJM5)
